EMBL GEMs Lysinimicrobium rhizosphaerae NBRC 109397: Polyprenyl Metabolism
Organism: Lysinimicrobium rhizosphaerae NBRC 109397
5 reactions and 2 genes.
The model file names no subsystems; reactions are grouped by the subsystem or pathway that their identifiers have in BiGG, VMH, KEGG or MetaCyc, so a group may be only a fragment of its pathway.

1. DCPDPS
   Farnesyl diphosphate + 7 Isopentenyl diphosphate => 7 Diphosphate + (E,E,E,E,E,E,E,Z,Z) Decaprenyl diphosphate  (cytosol)

2. UDPDPS2
   Isopentenyl diphosphate + (E,E,E,E,E,E,E,Z,Z) Decaprenyl diphosphate => Diphosphate + Undecaprenyl diphosphate  (cytosol)
   Genes: WP_084830256.1

3. Decaprenyl synthase (DPPS), EC 2.5.1.91
   Farnesyl diphosphate + 7 Isopentenyl diphosphate => 7 Diphosphate + All trans Decaprenyl diphosphate  (cytosol)

4. Undecaprenyl-diphosphate synthase (UDPDPS)
   Isopentenyl diphosphate + All trans Decaprenyl diphosphate => Diphosphate + Undecaprenyl diphosphate  (cytosol)
   Genes: WP_084830256.1

5. 2C-methyl-D-erythritol 2,4 cyclodiphosphate dehydratase (MECDPDH)
   2-C-methyl-D-erythritol 2,4-cyclodiphosphate + H+ => 1-hydroxy-2-methyl-2-(E)-butenyl 4-diphosphate + H2O  (cytosol)
   Genes: WP_062313014.1